Pathway: Bacterial chemotaxis - Clostridium asparagiforme
KEGG pathway casp02030
Organism: Clostridium asparagiforme (Prokaryotes > Bacteria > Clostridia > Enterocloster)
Genes are placed on KEGG's reference pathway by orthology. The organism may not use every step.
Class: Cellular Processes > Cell motility

Interactions and regulation (reference wiring, genes placed by orthology)
  Key: -> activation, -| inhibition, => induced expression, =| repressed expression, --- binding, -+- dissociation, ..> indirect effect, -/- lost interaction, ... state change.
  NQ535_11230 [cheY] -+- NQ535_07580 [cheC]
  NQ535_07580 [cheC] --- NQ535_07585 [cheD]

Genes
  NQ535_11230: response regulator [K03413]
  NQ535_07580: chemotaxis protein CheC [K03410]
  NQ535_07585: chemotaxis protein CheD [K03411; EC 3.5.1.44]
